Isopentenyl diphosphate biosynthesis via mevalonate pathway in Limosilactobacillus gastricus DSM 16045

Class: Isoprenoid biosynthesis. Proteins placed by automatic annotation (unreviewed entries).

Other members. Genes: FC60_GL000927 (A0A0R1V5M4), FC60_GL000929 (A0A0R1V5N1)
